A0A0A0MXV0
Organism: Rattus norvegicus (translated from human by orthology)
Evidence: text mining, prediction, high-throughput screens or automatic expansion of pathway diagrams; not curated as such by hand
Identifier: A0A0A0MXV0

Text-mined or predicted regulation:
Gata2 (Endothelial transcription factor GATA-2) represses transcription of A0A0A0MXV0 [ORegAnno, DoRothEA confidence D; PMID 22951020]
Transcription factors without a cited paper, each regulates transcription of A0A0A0MXV0: A0A8I5ZMQ8 [ARACNe-GTEx, PAZAR, DoRothEA confidence D]; Egr1, Ets1, Foxa1, Foxp1, Gata3, Hnf4a, Mitf, Spi1, Tfap2c [PAZAR, DoRothEA confidence D]; Foxj2 [ReMap, DoRothEA confidence D]; Myc [RegNetwork, TRED, DoRothEA confidence D]